A KEGG organism pathway
Organism: Acyrthosiphon pisum (pea aphid) (Eukaryotes > Animals > Insects > other Insecta)
The steps and any description are KEGG's general ones. This genome's genes are matched to them by orthology.

## Reaction sequence 1
(1) L-Methionine => S-Adenosyl-L-methionine. Orthophosphate + Diphosphate + S-Adenosyl-L-methionine <=> ATP + L-Methionine + H2O (R00177, EC 2.5.1.6). Catalysed by S-adenosylmethionine synthetase: 100163756, 100164058, 100169241, 115032974.
(2) S-Adenosyl-L-methionine => S-Adenosyl-L-homocysteine. S-Adenosyl-L-methionine + DNA cytosine <=> S-Adenosyl-L-homocysteine + 5-Methylcytosine in DNA (R04858, EC 2.1.1.37). Catalysed by DNA (cytosine-5)-methyltransferase 1: 103308886; DNA (cytosine-5)-methyltransferase 3: 100572675.
(3) S-Adenosyl-L-homocysteine => L-Homocysteine. S-Adenosyl-L-homocysteine + H2O <=> Adenosine + L-Homocysteine (R00192, EC 3.13.2.1). Catalysed by adenosylhomocysteinase: Ahcy (100162779), AhcyL1 (100163164).
(4) L-Serine + L-Homocysteine => L-Cystathionine. L-Serine + L-Homocysteine <=> L-Cystathionine + H2O (R01290, EC 4.2.1.22). Catalysed by cystathionine beta-synthase: 100164878, 100165631, 100166111.

## Reaction sequence 2 (genes listed for only part of it)
(1) L-Methionine => S-Adenosyl-L-methionine. Reaction R00177 (100163756, 100164058, 100169241, 115032974), as in step 1 of reaction sequence 1.
(2) S-Adenosyl-L-methionine => S-Adenosylmethioninamine. S-Adenosyl-L-methionine + H+ <=> S-Adenosylmethioninamine + CO2 (R00178, EC 4.1.1.50). Catalysed by S-adenosylmethionine decarboxylase: SamDC (100144779).
(3) S-Adenosylmethioninamine => 5'-Methylthioadenosine. S-Adenosylmethioninamine + Putrescine <=> 5'-Methylthioadenosine + Spermidine (R01920, EC 2.5.1.16). Catalysed by spermidine synthase: 100164999, 100166082, 100168437.
(4) 5'-Methylthioadenosine => 5-Methylthio-D-ribose. Reaction R01401. No gene is listed for this step.
(5) 5-Methylthio-D-ribose => S-Methyl-5-thio-D-ribose 1-phosphate. Reaction R04143. No gene is listed for this step.
  Alternative to steps 4-5: 5'-Methylthioadenosine => S-Methyl-5-thio-D-ribose 1-phosphate. 5'-Methylthioadenosine + Orthophosphate <=> Adenine + S-Methyl-5-thio-D-ribose 1-phosphate (R01402, EC 2.4.2.28). Catalysed by 5'-methylthioadenosine phosphorylase: Mtap (100163548).
(6) S-Methyl-5-thio-D-ribose 1-phosphate <=> S-Methyl-5-thio-D-ribulose 1-phosphate (R04420, EC 5.3.1.23). Catalysed by methylthioribose-1-phosphate isomerase: 100165102.
(7) S-Methyl-5-thio-D-ribulose 1-phosphate => 2,3-Diketo-5-methylthiopentyl-1-phosphate. S-Methyl-5-thio-D-ribulose 1-phosphate <=> 2,3-Diketo-5-methylthiopentyl-1-phosphate + H2O (R07392, EC 4.2.1.109). Catalysed by methylthioribulose-1-phosphate dehydratase: 100159884.
(8) 2,3-Diketo-5-methylthiopentyl-1-phosphate => 2-Hydroxy-3-keto-5-methylthiopentenyl-1-phosphate. Reaction R07393. No gene is listed for this step.
(9) 2-Hydroxy-3-keto-5-methylthiopentenyl-1-phosphate => 1,2-Dihydroxy-5-(methylthio)pent-1-en-3-one. Reaction R07394. No gene is listed for this step.
  Alternative to steps 8-9: 2,3-Diketo-5-methylthiopentyl-1-phosphate => 1,2-Dihydroxy-5-(methylthio)pent-1-en-3-one. 2,3-Diketo-5-methylthiopentyl-1-phosphate + H2O <=> 1,2-Dihydroxy-5-(methylthio)pent-1-en-3-one + Orthophosphate (R07395, EC 3.1.3.77). Catalysed by enolase-phosphatase E1: Enoph (100167644).
(10) 1,2-Dihydroxy-5-(methylthio)pent-1-en-3-one => 4-Methylthio-2-oxobutanoic acid. 1,2-Dihydroxy-5-(methylthio)pent-1-en-3-one + Oxygen <=> 4-Methylthio-2-oxobutanoic acid + Formate (R07364, EC 1.13.11.54). Catalysed by 1,2-dihydroxy-3-keto-5-methylthiopentene dioxygenase: Adi1 (100161243).
(11) 4-Methylthio-2-oxobutanoic acid => L-Methionine. Reaction R07396 or R12507. No gene is listed for this step.

## Further reactions
  L-Cystathionine => L-Homocysteine. L-Cystathionine + H2O <=> L-Homocysteine + Ammonia + Pyruvate (R01286, EC 4.4.1.13). Catalysed by kynurenine---oxoglutarate transaminase / cysteine-S-conjugate beta-lyase / glutamine---phenylpyruvate transaminase: Kyat (100160464), 100164839.
  L-Cystathionine <=> L-Cysteine. L-Cystathionine + H2O <=> L-Cysteine + Ammonia + 2-Oxobutanoate (R01001, EC 4.4.1.1). Catalysed by cystathionine gamma-lyase: 100159197, Cth (100159560).
  1,2-Dihydroxy-5-(methylthio)pent-1-en-3-one => 3-(Methylthio)propanoate. 1,2-Dihydroxy-5-(methylthio)pent-1-en-3-one + Oxygen <=> 3-(Methylthio)propanoate + Formate + CO (R07363, EC 1.13.11.53). Catalysed by 1,2-dihydroxy-3-keto-5-methylthiopentene dioxygenase: Adi1.
  L-Homocysteine => L-Methionine. S-Methyl-L-methionine + L-Homocysteine <=> 2 L-Methionine (R11063, EC 2.1.1.10). Catalysed by homocysteine S-methyltransferase: 100159972, 100168557.
  2-Oxobutanoate <=> (S)-2-Aminobutanoate. (S)-2-Aminobutanoate + 2-Oxoglutarate <=> 2-Oxobutanoate + L-Glutamate (R10991, EC 2.6.1.42). Catalysed by branched-chain amino acid aminotransferase: Bcat (100167587).
  (S)-2-Aminobutanoate => gamma-L-Glutamyl-L-2-aminobutyrate. ATP + L-Glutamate + (S)-2-Aminobutanoate <=> ADP + Orthophosphate + gamma-L-Glutamyl-L-2-aminobutyrate (R10993, EC 6.3.2.2). Catalysed by glutamate---cysteine ligase catalytic subunit: Gclc (100160633); glutamate---cysteine ligase regulatory subunit: Gclm (100163457).
  gamma-L-Glutamyl-L-2-aminobutyrate => Ophthalmate. ATP + gamma-L-Glutamyl-L-2-aminobutyrate + Glycine <=> ADP + Orthophosphate + Ophthalmate (R10994, EC 6.3.2.3). Catalysed by glutathione synthase: 100168938.
  2-Oxobutanoate <=> (S)-2-Aminobutanoate. L-Alanine + 2-Oxobutanoate <=> Pyruvate + (S)-2-Aminobutanoate (R10992, EC 2.6.1.44). Catalysed by alanine-glyoxylate transaminase / (R)-3-amino-2-methylpropionate-pyruvate transaminase: 100163196.
  L-Cysteine <=> Pyruvate. L-Cysteine + H2O <=> Hydrogen sulfide + Pyruvate + Ammonia (R00782, EC 4.4.1.1, 4.4.1.13). Catalysed by kynurenine---oxoglutarate transaminase / cysteine-S-conjugate beta-lyase / glutamine---phenylpyruvate transaminase: Kyat, 100164839; cystathionine gamma-lyase: 100159197, Cth.
  L-Cysteine => 3-Sulfino-L-alanine. L-Cysteine + Oxygen <=> 3-Sulfino-L-alanine (R00893, EC 1.13.11.20). Catalysed by cysteine dioxygenase: 100166473.
  3-Sulfino-L-alanine => 3-Sulfinylpyruvate. 3-Sulfino-L-alanine + 2-Oxoglutarate <=> 3-Sulfinylpyruvate + L-Glutamate (R02619, EC 2.6.1.1). Catalysed by aspartate aminotransferase, cytoplasmic: 100161812, 100163139, Got1 (100165255); aspartate aminotransferase, mitochondrial: Got2 (100144899).
  L-Cysteine <=> Mercaptopyruvate. L-Cysteine + 2-Oxoglutarate <=> Mercaptopyruvate + Glutamate (R00896, EC 2.6.1.1). Catalysed by aspartate aminotransferase, cytoplasmic: 100161812, 100163139, Got1; aspartate aminotransferase, mitochondrial: Got2.
  L-Cysteate <=> 3-Sulfopyruvate. L-Cysteate + 2-Oxoglutarate <=> 3-Sulfopyruvate + L-Glutamate (R02433, EC 2.6.1.1). Catalysed by aspartate aminotransferase, cytoplasmic: 100161812, 100163139, Got1; aspartate aminotransferase, mitochondrial: Got2.
  L-Cystine => Thiocysteine. L-Cystine + H2O <=> Pyruvate + Ammonia + Thiocysteine (R02408, EC 4.4.1.1, 4.4.1.13). Catalysed by kynurenine---oxoglutarate transaminase / cysteine-S-conjugate beta-lyase / glutamine---phenylpyruvate transaminase: Kyat, 100164839; cystathionine gamma-lyase: 100159197, Cth.
  O-Phospho-L-serine <=> 3-Phosphonooxypyruvate. O-Phospho-L-serine + 2-Oxoglutarate <=> 3-Phosphonooxypyruvate + L-Glutamate (R04173, EC 2.6.1.52). Catalysed by phosphoserine aminotransferase: 100163589.
  3-Phosphonooxypyruvate <=> 3-Phospho-D-glycerate. 3-Phospho-D-glycerate + NAD+ <=> 3-Phosphonooxypyruvate + NADH + H+ (R01513, EC 1.1.1.95). Catalysed by D-3-phosphoglycerate dehydrogenase / 2-oxoglutarate reductase: Phgdp (100165735).
  (2R)-3-Sulfolactate <=> 3-Sulfopyruvate. (2R)-3-Sulfolactate + NAD+ <=> 3-Sulfopyruvate + NADH + H+ (R07136, EC 1.1.1.37). Catalysed by malate dehydrogenase: 100160021, 100163431, 100163591; malate dehydrogenase: Mdh2 (100145825).

This pathway is Cysteine and methionine metabolism - Acyrthosiphon pisum (pea aphid).
KEGG pathway api00270
Class: Metabolism > Amino acid metabolism

Cysteine and methionine are sulfur-containing amino acids. Cysteine is synthesized from serine through different pathways in different organism groups. In bacteria and plants, cysteine is converted from serine (via acetylserine) by transfer of hydrogen sulfide. In animals, methionine-derived homocysteine is used as sulfur source and its condensation product with serine (cystathionine) is converted to cysteine. Cysteine is metabolized to pyruvate in multiple routes. Methionine is an essential amino acid, which animals cannot synthesize. In bacteria and plants, methionine is synthesized from aspartate. S-Adenosylmethionine (SAM), synthesized from methionine and ATP, is a methyl group donor in many important transfer reactions including DNA methylation for regulation of gene expression. SAM may also be used to regenerate methionine in the methionine salvage pathway.

## Modules complete in this genome
  Methionine degradation (M00035)
  Cysteine biosynthesis, homocysteine + serine => cysteine (M00338)
